Organism: Lacibacter sediminis. Proteins placed by automatic annotation (unreviewed entries).

Member: starch synthase (EC 2.4.1.21). Genes: glgA (H4075_10460, A0A7G5XM62)
  [(1->4)-alpha-D-glucosyl](n) + ADP-alpha-D-glucose = [(1->4)-alpha-D-glucosyl](n+1) + ADP + H(+) [RHEA:18189]
Other members. Genes: glgB (H4075_10490, A0A7G5XM67)

Pathway: glycogen biosynthesis (glycan biosynthesis) in Lacibacter sediminis.
